Organism: Physcomitrium patens
Source: MapMan bin assignment (PLAZA 5.0)

Transcription factor (1):
Pp3c8_16720

Regulatory factor (4):
LOC112295722, LOC112295637, LOC112273868, LOC112275121

Regulatory factor (1):
- LOC112278145 (uncharacterized LOC112278145)

E3 ubiquitin protein ligase (3):
- LOC112275297 (E3 ubiquitin-protein ligase APD2)
- LOC112275809 (E3 ubiquitin-protein ligase APD2)
- LOC112286079 (E3 ubiquitin-protein ligase APD2)

MapMan bin: Cell cycle organisation > germline development > male germ cell division
Identifier: 13.7.1
Parent bin: Cell cycle organisation > germline development
Child terms with annotated genes: Cell cycle organisation > germline development > male germ cell division > transcription factor (DUO1) (1); Cell cycle organisation > germline development > male germ cell division > regulatory factor (DAZ) (4); Cell cycle organisation > germline development > male germ cell division > regulatory factor (DUO3) (1); Cell cycle organisation > germline development > male germ cell division > E3 ubiquitin protein ligase (APD) (3)
